Siroheme biosynthesis in Rhodoferax ferrireducens T118

Class: Porphyrin-containing compound metabolism. Proteins placed by automatic annotation (unreviewed entries).

Other members. Genes: Rfer_2883 (Q21UF9)
